A KEGG organism pathway
Organism: Nipponia nippon (crested ibis) (Eukaryotes > Animals > Birds > other Neoaves)
Projected from a reference pathway through KEGG orthologs, so not all of it need apply to this organism.

Genes
AAAS (104017544): aladin [K14320]
NUP42 (104013984): nucleoporin-like protein 2 [K14321]
GLE1 (104023253): nucleoporin GLE1 [K18723]
104011168: ATP-dependent RNA helicase DDX19A [K18655; EC 5.6.2.7]
RAE1 (104013049): mRNA export factor [K14298]
NUP98 (104011803): nuclear pore complex protein Nup98-Nup96 isoform X1 [K14297]
NUP214 (104023272): nuclear pore complex protein Nup214 [K14317]
NUP88 (104016110): nuclear pore complex protein Nup88 [K14318]
RGPD4 (104019404): LOW QUALITY PROTEIN: E3 SUMO-protein ligase RanBP2 [K12172; EC 2.3.2.-]
RANGAP1 (104021639): ran GTPase-activating protein 1 [K14319]
UBE2I (104015161): SUMO-conjugating enzyme UBC9 [K10577]
SUMO1 (104010201): small ubiquitin-related modifier 1 [K12160]
SUMO3 (104010688): small ubiquitin-related modifier 3 [K12160]
SUMO2 (104020715): small ubiquitin-related modifier 2 [K12160]
NUP160 (104020561): nuclear pore complex protein Nup160 [K14303]
NUP85 (104020669): nuclear pore complex protein Nup85 [K14304]
SEC13 (104017015): LOW QUALITY PROTEIN: protein SEC13 homolog [K14004]
NUP107 (104011005): nuclear pore complex protein Nup107 [K14301]
NUP133 (104017747): nuclear pore complex protein Nup133 [K14300]
SEH1L (104017683): nucleoporin SEH1 [K14299]
NUP43 (104013798): nucleoporin Nup43 [K14305]
NUP37 (104013362): nucleoporin Nup37 [K14302]
AHCTF1 (104008528): protein ELYS [K25129]
NUP62CL (104015371): nucleoporin-62 C-terminal-like protein [K14306]
NUP58 (104023093): nucleoporin p58/p45 [K14307]
NUP54 (104023373): LOW QUALITY PROTEIN: nucleoporin p54 [K14308]
NUP205 (104011721): nuclear pore complex protein Nup205 [K14310]
NUP188 (104023261): nucleoporin NUP188 homolog [K14311]
NUP155 (104022978): nuclear pore complex protein Nup155 [K14312]
NUP93 (104016380): nuclear pore complex protein Nup93 [K14309]
NUP35 (104015294): nucleoporin NUP53 [K14313]
NDC1 (104009278): nucleoporin NDC1 [K14315]
NUP210 (104022183): nuclear pore membrane glycoprotein 210 [K14314]
POM121 (104012468): nuclear envelope pore membrane protein POM 121C-like [K14316]
TMEM33 (104020752): transmembrane protein 33 [K20724]
TPR (104011306): nucleoprotein TPR [K09291]
NUP50 (104012668): nuclear pore complex protein Nup50 [K14295]
NUP153 (104021890): LOW QUALITY PROTEIN: nuclear pore complex protein Nup153 [K14296]
SENP2 (104010634): sentrin-specific protease 2 [K03345; EC 3.4.22.68]
KPNA1 (104008609): importin subunit alpha-5 [K23940]
KPNA2 (104014302): importin subunit alpha-1 [K15043]
KPNA7 (104015103): importin subunit alpha-8 [K15043]
KPNA3 (104010892): importin subunit alpha-4 [K23583]
KPNA4 (104011568): importin subunit alpha-3 [K23583]
KPNA5 (104008692): importin subunit alpha-6 isoform X1 [K15042]
KPNA6 (104017761): importin subunit alpha-7 [K15042]
KPNB1 (104012217): importin subunit beta-1 isoform X1 [K14293]
104016330: LOW QUALITY PROTEIN: transportin-2-like [K18752]
TNPO1 (104019228): transportin-1 [K18752]
TNPO2 (104009707): transportin-2-like [K18727]
TNPO3 (104010503): transportin-3 [K15436]
IPO5 (104014403): importin-5 [K20222]
IPO7 (104009459): importin-7 [K20223]
IPO8 (104020255): importin-8 [K18755]
IPO9 (104011100): importin-9 [K20224]
IPO11 (104011914): importin-11 [K25201]
IPO13 (104015430): importin-13 [K25202]
SNUPN (104016816): snurportin-1 [K13151]
XPO1 (104022427): exportin-1 [K14290]
CSE1L (104013074): exportin-2 isoform X1 [K18423]
XPOT (104011020): exportin-T [K14288]
XPO4 (104023040): exportin-4 [K25203]
XPO5 (104018699): exportin-5 [K14289]
XPO6 (104023471): exportin-6 [K25204]
XPO7 (104016009): LOW QUALITY PROTEIN: exportin-7 [K18460]
RANBP17 (104016588): ran-binding protein 17 [K24115]
RAN (104019840): GTP-binding nuclear protein Ran isoform X1 [K07936]
EEF1A2 (104020040): elongation factor 1-alpha 2 [K03231]
EEF1A1 (104021985): elongation factor 1-alpha 1 [K03231]
PHAX (104008540): phosphorylated adapter RNA export protein [K14291]
104012350: nuclear cap-binding protein subunit 1-like [K12882]
NCBP1 (104022640): nuclear cap-binding protein subunit 1 [K12882]
104012972: nuclear cap-binding protein subunit 2 [K12883]
NCBP2 (104015743): nuclear cap-binding protein subunit 2 [K12883]
NMD3 (104011602): 60S ribosomal export protein NMD3 [K07562]
RBM8A (104014469): RNA-binding protein 8A [K12876]
MAGOH (104009355): protein mago nashi homolog [K12877]
CASC3 (104012334): LOW QUALITY PROTEIN: protein CASC3 [K14323]
EIF4A3 (104022126): eukaryotic initiation factor 4A-III [K13025; EC 5.6.2.7]
SAP18 (104023038): histone deacetylase complex subunit SAP18 [K14324]
RNPS1 (104010273): RNA-binding protein with serine-rich domain 1 [K14325]
PNN (104021017): pinin [K13114]
ALYREF (104018627): THO complex subunit 4 [K12881]
UPF1 (104013722): regulator of nonsense transcripts 1 [K14326; EC 5.6.2.5, 5.6.2.3]
UPF2 (104014624): regulator of nonsense transcripts 2 [K14327]
UPF3B (104019111): regulator of nonsense transcripts 3B [K14328]
UPF3A (104019361): regulator of nonsense transcripts 3A [K14328]
NXF1 (104020654): nuclear RNA export factor 1 [K14284]
NXT2 (104023319): NTF2-related export protein 2 [K14285]
SRRM1 (104017853): serine/arginine repetitive matrix protein 1 [K13171]
THOC1 (104018146): LOW QUALITY PROTEIN: THO complex subunit 1 [K12878]
THOC2 (104023435): THO complex subunit 2 [K12879]
THOC5 (104010557): THO complex subunit 5 homolog [K13174]
THOC7 (104016914): THO complex subunit 7 homolog isoform X1 [K13176]
THOC3 (104018981): THO complex subunit 3 [K12880]

The pathway described above: Nucleocytoplasmic transport - Nipponia nippon (crested ibis)
KEGG pathway nni03013
Class: Genetic Information Processing > Translation
